Pathway: Pantothenate and CoA biosynthesis - Anoxybacillus gonensis
KEGG pathway agn00770
Organism: Anoxybacillus gonensis (Prokaryotes > Bacteria > Bacilli > Anoxybacillus)
Projected from a reference pathway through KEGG orthologs, so not all of it need apply to this organism.
Only part of this genome's gene assignments is listed here.
Class: Metabolism > Metabolism of cofactors and vitamins

Pantothenate biosynthesis, valine/L-aspartate => pantothenate (module M00119, complete in this genome):
(1) L-Valine <=> 3-Methyl-2-oxobutanoic acid. L-Valine + 2-Oxoglutarate <=> 3-Methyl-2-oxobutanoic acid + L-Glutamate (R01214, EC 2.6.1.42). Catalysed by branched-chain amino acid aminotransferase: AFK25_11195.
(2) 3-Methyl-2-oxobutanoic acid => 2-Dehydropantoate. 5,10-Methylenetetrahydrofolate + 3-Methyl-2-oxobutanoic acid + H2O <=> Tetrahydrofolate + 2-Dehydropantoate (R01226, EC 2.1.2.11). Catalysed by 3-methyl-2-oxobutanoate hydroxymethyltransferase: AFK25_08780.
(3) 2-Dehydropantoate <=> (R)-Pantoate. (R)-Pantoate + NADP+ <=> 2-Dehydropantoate + NADPH + H+ (R02472, EC 1.1.1.169). Catalysed by 2-dehydropantoate 2-reductase: AFK25_05170.
(4) New starting compound: L-Aspartate => beta-Alanine. L-Aspartate <=> beta-Alanine + CO2 (R00489, EC 4.1.1.11). Catalysed by aspartate 1-decarboxylase: AFK25_08770.
(5) (R)-Pantoate + beta-Alanine => Pantothenate. ATP + (R)-Pantoate + beta-Alanine <=> AMP + Diphosphate + Pantothenate (R02473, EC 6.3.2.1). Catalysed by pantoate--beta-alanine ligase: AFK25_08775.

Coenzyme A biosynthesis, pantothenate => CoA (module M00120, complete in this genome):
(1) Pantothenate => D-4'-Phosphopantothenate. ATP + Pantothenate <=> ADP + D-4'-Phosphopantothenate (R03018, EC 2.7.1.33). Catalysed by type III pantothenate kinase: AFK25_00380.
(2) D-4'-Phosphopantothenate => (R)-4'-Phosphopantothenoyl-L-cysteine. CTP + D-4'-Phosphopantothenate + L-Cysteine <=> CMP + Diphosphate + (R)-4'-Phosphopantothenoyl-L-cysteine (R04231, EC 6.3.2.5). Catalysed by phosphopantothenoylcysteine decarboxylase / phosphopantothenate---cysteine ligase: AFK25_05410.
(3) (R)-4'-Phosphopantothenoyl-L-cysteine => Pantetheine 4'-phosphate. (R)-4'-Phosphopantothenoyl-L-cysteine <=> Pantetheine 4'-phosphate + CO2 (R03269, EC 4.1.1.36). Catalysed by phosphopantothenoylcysteine decarboxylase / phosphopantothenate---cysteine ligase: AFK25_05410.
(4) Pantetheine 4'-phosphate <=> Dephospho-CoA. ATP + Pantetheine 4'-phosphate <=> Diphosphate + Dephospho-CoA (R03035, EC 2.7.7.3). Catalysed by pantetheine-phosphate adenylyltransferase: coaD (AFK25_05125).
(5) Dephospho-CoA => CoA. ATP + Dephospho-CoA <=> ADP + CoA (R00130, EC 2.7.1.24). Catalysed by dephospho-CoA kinase: AFK25_11570.

Further reactions:
  3-Aminopropanal => beta-Alanine. 3-Aminopropanal + NAD+ + H2O <=> beta-Alanine + NADH + H+ (R00904, EC 1.2.1.3). Catalysed by aldehyde dehydrogenase (NAD+): AFK25_01430.
  CoA + Apo-[acyl-carrier protein] => Acyl-carrier protein + Adenosine 3',5'-bisphosphate. CoA + Apo-[acyl-carrier protein] <=> Adenosine 3',5'-bisphosphate + Acyl-carrier protein (R01625, EC 2.7.8.7). Catalysed by holo-[acyl-carrier protein] synthase: AFK25_01085.
  Pyruvate => (S)-2-Acetolactate. (S)-2-Acetolactate + CO2 <=> 2 Pyruvate (R00226, EC 2.2.1.6). Catalysed by acetolactate synthase I/II/III large subunit: AFK25_08285, AFK25_11190; acetolactate synthase I/III small subunit: AFK25_11185.
  (S)-2-Acetolactate => (R)-2,3-Dihydroxy-3-methylbutanoate. (R)-2,3-Dihydroxy-3-methylbutanoate + NADP+ <=> (S)-2-Acetolactate + NADPH + H+ (R04439, EC 1.1.1.86). Catalysed by ketol-acid reductoisomerase: AFK25_11180.
  (R)-2,3-Dihydroxy-3-methylbutanoate => 3-Methyl-2-oxobutanoic acid. (R)-2,3-Dihydroxy-3-methylbutanoate <=> 3-Methyl-2-oxobutanoic acid + H2O (R04441, EC 4.2.1.9). Catalysed by dihydroxy-acid dehydratase: AFK25_08320.
  Pantetheine => Pantetheine 4'-phosphate. ATP + Pantetheine <=> ADP + Pantetheine 4'-phosphate (R02971, EC 2.7.1.33). Catalysed by type III pantothenate kinase: AFK25_00380.
  N-((R)-Pantothenoyl)-L-cysteine => (R)-4'-Phosphopantothenoyl-L-cysteine. ATP + N-((R)-Pantothenoyl)-L-cysteine <=> ADP + (R)-4'-Phosphopantothenoyl-L-cysteine (R04391, EC 2.7.1.33). Catalysed by type III pantothenate kinase: AFK25_00380.

Modules complete in this genome:
  Valine/isoleucine biosynthesis, pyruvate => valine / 2-oxobutanoate => isoleucine (M00019)
  Pantothenate biosynthesis, valine/L-aspartate => pantothenate (M00119)
  Coenzyme A biosynthesis, pantothenate => CoA (M00120)
